D-ribose degradation in Bacteroides stercorirosoris

Class: Carbohydrate metabolism. Proteins placed by automatic annotation (unreviewed entries).

Sub-pathway: D-ribose 5-phosphate from beta-D-ribopyranose
Step 2 of 2: ribokinase (EC 2.7.1.15). Genes: rbsK (SAMN05444350_10540, A0A1M6CTB8)
  D-ribose + ATP = D-ribose 5-phosphate + ADP + H(+) [RHEA:13697]
